Organism: Marvinbryantia formatexigens DSM 14469. Proteins placed by automatic annotation (unreviewed entries).

Sub-pathway: sirohydrochlorin from precorrin-2
Step 1 of 1: precorrin-2 dehydrogenase (EC 1.3.1.76). Genes: BRYFOR_09522 (C6LLH5)
  precorrin-2 + NAD(+) = sirohydrochlorin + NADH + 2 H(+) [RHEA:15613]

Pathway: siroheme biosynthesis (porphyrin-containing compound metabolism) in Marvinbryantia formatexigens DSM 14469.
